Dimethylallyl diphosphate biosynthesis in Paraburkholderia phytofirmans PsJN

Class: Isoprenoid biosynthesis. Proteins placed by automatic annotation (unreviewed entries).

Sub-pathway: dimethylallyl diphosphate from (2E)-4-hydroxy-3-methylbutenyl diphosphate
Step 1 of 1: 4-hydroxy-3-methylbut-2-enyl diphosphate reductase (EC 1.17.7.4). Genes: ispH (Bphyt_7036, B2T808)
  isopentenyl diphosphate + 2 oxidized [2Fe-2S]-[ferredoxin] + H2O = (2E)-4-hydroxy-3-methylbut-2-enyl diphosphate + 2 reduced [2Fe-2S]-[ferredoxin] + 2 H(+) [RHEA:24488]
  dimethylallyl diphosphate + 2 oxidized [2Fe-2S]-[ferredoxin] + H2O = (2E)-4-hydroxy-3-methylbut-2-enyl diphosphate + 2 reduced [2Fe-2S]-[ferredoxin] + 2 H(+) [RHEA:24825]
Step 1 of 1: 4-hydroxy-3-methylbut-2-enyl diphosphate reductase (EC 1.17.7.4). Genes: ispH (Bphyt_3146, B2T6H4)
  dimethylallyl diphosphate + 2 oxidized [2Fe-2S]-[ferredoxin] + H2O = (2E)-4-hydroxy-3-methylbut-2-enyl diphosphate + 2 reduced [2Fe-2S]-[ferredoxin] + 2 H(+) [RHEA:24825]
  isopentenyl diphosphate + 2 oxidized [2Fe-2S]-[ferredoxin] + H2O = (2E)-4-hydroxy-3-methylbut-2-enyl diphosphate + 2 reduced [2Fe-2S]-[ferredoxin] + 2 H(+) [RHEA:24488]
